Sec pathway in Lacunisphaera limnophila IG16b

Genome GCF_001746835.1 (Verrucomicrobiota); 6 of 9 orthologous groups present.

- SecA, Preprotein translocase subunit SecA (COG0653): Verru16B_RS02095 (WP_069963555.1, 990 aa), Verru16B_RS03855 (WP_069961049.1, 664 aa)
- SecE, Preprotein translocase subunit SecE (COG0690): Verru16B_RS02420 (WP_069960797.1, 68 aa)
- SecY, Preprotein translocase subunit SecY (COG0201): Verru16B_RS02260 (WP_069960765.1, 499 aa)
- Srp, Signal recognition particle GTPase Srp/Ffh (COG0541): Verru16B_RS15280 (WP_069963095.1, 447 aa)
- FtsY, Signal recognition particle GTPase FtsY (COG0552): Verru16B_RS08555 (WP_069961893.1, 307 aa)
- YidC, Membrane protein insertase Oxa1/YidC/SpoIIIJ (COG0706): Verru16B_RS05995 (WP_069961436.1, 600 aa)
Not found in this genome: SecB (COG1952), SecG (COG1314), Oxa1 (COG1422)
